Phytohormone action > signalling peptides > NCRP (non-cysteine-rich-peptide) category > PIP/PIPL-peptide activity > PIP/PIPL peptide receptor (RLK7)
Daucus carota, MapMan bin assignment (PLAZA 5.0)

Identifier: 11.10.1.1.2
Parent bin: Phytohormone action > signalling peptides > NCRP (non-cysteine-rich-peptide) category > PIP/PIPL-peptide activity

Genes assigned to this bin (3):
- DCAR_009547
- DCAR_021924
- DCAR_029859
